Lelliottia_amnigena_S31_bc31_testmultiplegenomes (TheMEMOLab/SalmonMicrobialGenomeAtlas_SMGA): Tryptophan metabolism
Organism: Lelliottia amnigena
4 reactions and 12 genes.

1. Acetyl Coenzyme A C-Acetyltransferase, EC 2.3.1.9
   2 Acetyl-CoA ⇌ Acetoacetyl-CoA + CoA  (cytosol)
   Genes: (Lelliottia_amnigena_S31_bc31__testmultiplegenomes.RAST.CDS.3578 or Lelliottia_amnigena_S31_bc31__testmultiplegenomes.RAST.CDS.3577) or (Lelliottia_amnigena_S31_bc31__testmultiplegenomes.RAST.CDS.6907 or Lelliottia_amnigena_S31_bc31__testmultiplegenomes.RAST.CDS.6908 or Lelliottia_amnigena_S31_bc31__testmultiplegenomes.RAST.CDS.2548)

2. anthranilate synthase, EC 4.1.3.27
   chorismate + L-glutamine → anthranilate + L-glutamate + H+ + Pyruvate  (cytosol)
   Genes: (Lelliottia_amnigena_S31_bc31__testmultiplegenomes.RAST.CDS.4498 or Lelliottia_amnigena_S31_bc31__testmultiplegenomes.RAST.CDS.4501 or Lelliottia_amnigena_S31_bc31__testmultiplegenomes.RAST.CDS.4502 or Lelliottia_amnigena_S31_bc31__testmultiplegenomes.RAST.CDS.4497 or Lelliottia_amnigena_S31_bc31__testmultiplegenomes.RAST.CDS.4499 or Lelliottia_amnigena_S31_bc31__testmultiplegenomes.RAST.CDS.4500) and Lelliottia_amnigena_S31_bc31__testmultiplegenomes.RAST.CDS.4496

3. anthranilate phosphoribosyltransferase, EC 2.4.2.18
   anthranilate + 5-Phospho-alpha-D-ribose 1-diphosphate → Diphosphate + N-(5-Phospho-D-ribosyl)anthranilate  (cytosol)
   Genes: Lelliottia_amnigena_S31_bc31__testmultiplegenomes.RAST.CDS.4496

4. anthranilate synthase 2, EC 4.1.3.27
   chorismate + Ammonium → anthranilate + H2O + H+ + Pyruvate  (cytosol)
   Genes: (Lelliottia_amnigena_S31_bc31__testmultiplegenomes.RAST.CDS.4497 or Lelliottia_amnigena_S31_bc31__testmultiplegenomes.RAST.CDS.4499 or Lelliottia_amnigena_S31_bc31__testmultiplegenomes.RAST.CDS.4500 or Lelliottia_amnigena_S31_bc31__testmultiplegenomes.RAST.CDS.4498 or Lelliottia_amnigena_S31_bc31__testmultiplegenomes.RAST.CDS.4502 or Lelliottia_amnigena_S31_bc31__testmultiplegenomes.RAST.CDS.4501) and Lelliottia_amnigena_S31_bc31__testmultiplegenomes.RAST.CDS.4496